L-proline biosynthesis in Colwellia ponticola

Class: Amino-acid biosynthesis. Proteins placed by automatic annotation (unreviewed entries).

Sub-pathway: L-glutamate 5-semialdehyde from L-glutamate
Step 1 of 2: glutamate 5-kinase (EC 2.7.2.11). Genes: proB (FCS21_08630, A0A8H2JL56), proB (FCS21_14295, A0A8H2PKV2)
  L-glutamate + ATP = L-glutamyl 5-phosphate + ADP [RHEA:14877]
Step 2 of 2: glutamate-5-semialdehyde dehydrogenase (EC 1.2.1.41). Genes: proA (FCS21_08625, A0A8H2JLY3)
  L-glutamate 5-semialdehyde + phosphate + NADP(+) = L-glutamyl 5-phosphate + NADPH + H(+) [RHEA:19541]

Sub-pathway: L-proline from L-glutamate 5-semialdehyde
Step 1 of 1: pyrroline-5-carboxylate reductase (EC 1.5.1.2). Genes: proC (FCS21_03440, A0A8H2JN02)
  L-proline + NAD(+) = (S)-1-pyrroline-5-carboxylate + NADH + 2 H(+) [RHEA:14105]
  L-proline + NADP(+) = (S)-1-pyrroline-5-carboxylate + NADPH + 2 H(+) [RHEA:14109]
